Organism: Marine Group I thaumarchaeote SCGC RSA3. Proteins placed by automatic annotation (unreviewed entries).

Sub-pathway: S-methyl-5-thio-alpha-D-ribose 1-phosphate from S-methyl-5'-thioadenosine (phosphorylase route)
Step 1 of 1: S-methyl-5'-thioadenosine phosphorylase (EC 2.4.2.28). Genes: mtnP (SCCGRSA3_02144, A0A087RT97)
  S-methyl-5'-thioadenosine + phosphate = 5-(methylsulfanyl)-alpha-D-ribose 1-phosphate + adenine [RHEA:11852]

Pathway: L-methionine biosynthesis via salvage pathway (amino-acid biosynthesis) in Marine Group I thaumarchaeote SCGC RSA3.
